# Fructose and mannose metabolism - Oerskovia sp. KBS0722
KEGG pathway oek00051
Organism: Oerskovia sp. KBS0722 (Prokaryotes > Bacteria > Actinomycetota > Oerskovia)
Genes are placed on KEGG's reference pathway by orthology. The organism may not use every step.
Class: Metabolism > Carbohydrate metabolism

GDP-Man biosynthesis, Fru-6P => GDP-Man (module M01000, complete in this genome):
Step 1: D-Fructose 6-phosphate <=> D-Mannose 6-phosphate. D-Mannose 6-phosphate <=> D-Fructose 6-phosphate (R00772, EC 5.3.1.8). Catalysed by mannose-6-phosphate isomerase: manA (FFI11_000020).
Step 2: D-Mannose 6-phosphate <=> D-Mannose 1-phosphate (R01818, EC 5.4.2.8). Catalysed by phosphomannomutase: FFI11_016525, FFI11_018015.
Step 3: D-Mannose 1-phosphate => GDP-mannose. GTP + D-Mannose 1-phosphate <=> Diphosphate + GDP-mannose (R00885, EC 2.7.7.13). Catalysed by mannose-1-phosphate guanylyltransferase: FFI11_016605.

Further reactions:
* D-Fructose => D-Fructose 6-phosphate. ATP + D-Fructose <=> ADP + D-Fructose 6-phosphate (R00760, EC 2.7.1.4). Catalysed by fructokinase: FFI11_002860.
* D-Fructose 6-phosphate => D-Fructose 1,6-bisphosphate. ATP + D-Fructose 6-phosphate <=> ADP + D-Fructose 1,6-bisphosphate (R00756, EC 2.7.1.11). Catalysed by ATP-dependent phosphofructokinase / diphosphate-dependent phosphofructokinase: FFI11_012960.
* D-Fructose 6-phosphate <=> D-Fructose 1,6-bisphosphate. Diphosphate + D-Fructose 6-phosphate <=> Orthophosphate + D-Fructose 1,6-bisphosphate (R00764, EC 2.7.1.90). Catalysed by diphosphate-dependent phosphofructokinase: FFI11_014670; ATP-dependent phosphofructokinase / diphosphate-dependent phosphofructokinase: FFI11_012960.
* D-Fructose 1,6-bisphosphate <=> D-Glyceraldehyde 3-phosphate. D-Fructose 1,6-bisphosphate <=> Glycerone phosphate + D-Glyceraldehyde 3-phosphate (R01068, EC 4.1.2.13). Catalysed by fructose-bisphosphate aldolase, class II: fbaA (FFI11_005840), FFI11_009410.
* D-Glyceraldehyde 3-phosphate <=> Glycerone phosphate (R01015, EC 5.3.1.1). Catalysed by triosephosphate isomerase (TIM): FFI11_013070.
* D-Fructose 1-phosphate <=> Glycerone phosphate + D-Glyceraldehyde (R02568, EC 4.1.2.13). Catalysed by fructose-bisphosphate aldolase, class II: fbaA, FFI11_009410.
* D-Fructose 1-phosphate => D-Fructose 1,6-bisphosphate. ATP + D-Fructose 1-phosphate <=> ADP + D-Fructose 1,6-bisphosphate (R13203, EC 2.7.1.56). Catalysed by 1-phosphofructokinase: FFI11_015140.
* alpha-D-Glucose <=> D-Fructose (R00878, EC 5.3.1.5). Catalysed by xylose isomerase: FFI11_007475.
* D-Allose 6-phosphate <=> D-Allulose 6-phosphate (R09030, EC 5.3.1.6). Catalysed by ribose 5-phosphate isomerase B: FFI11_010770.
* D-Mannitol 1-phosphate <=> Mannitol. D-Mannitol 1-phosphate + H2O <=> Mannitol + Orthophosphate (R02167, EC 3.1.3.22). Catalysed by mannitol-1-/sugar-/sorbitol-6-phosphatase: FFI11_006980.

Modules complete in this genome:
* GDP-Man biosynthesis, Fru-6P => GDP-Man (M01000)
